Galactose metabolism in Peribacillus cavernae

Class: Carbohydrate metabolism. Proteins placed by automatic annotation (unreviewed entries).

Member: galactokinase (EC 2.7.1.6). Genes: galK (ELQ35_02390, A0A3S0W3X2)
  alpha-D-galactose + ATP = alpha-D-galactose 1-phosphate + ADP + H(+) [RHEA:13553]
Member: UDP-glucose--hexose-1-phosphate uridylyltransferase (EC 2.7.7.12). Genes: galT (ELQ35_02385, A0A3S0U7Z6)
  alpha-D-galactose 1-phosphate + UDP-alpha-D-glucose = alpha-D-glucose 1-phosphate + UDP-alpha-D-galactose [RHEA:13989]
Member: UDP-glucose 4-epimerase (EC 5.1.3.2). Genes: galE (ELQ35_06860, A0A433HP10), galE (ELQ35_02395, A0A433HUP1)
  UDP-alpha-D-glucose = UDP-alpha-D-galactose [RHEA:22168]
